Organism: Actinidia chinensis
Source: MapMan bin assignment (PLAZA 5.0)

Genes assigned to this bin (1):
- Actinidia28114

MapMan bin: Cell wall organisation > sporopollenin > biosynthesis > medium-chain fatty acid hydroxylase (DEX2)
Identifier: 21.8.1.7
Parent bin: Cell wall organisation > sporopollenin > biosynthesis
